# Aminoacyl-tRNA biosynthesis - Psychrobacter urativorans
KEGG pathway pur00970
Organism: Psychrobacter urativorans (Prokaryotes > Bacteria > other Gammaproteobacteria > Psychrobacter)
Projected from a reference pathway through KEGG orthologs, so not all of it need apply to this organism.
Class: Genetic Information Processing > Translation

Reactions
  L-Tyrosine => L-Tyrosyl-tRNA(Tyr). ATP + L-Tyrosine + tRNA(Tyr) <=> AMP + Diphosphate + L-Tyrosyl-tRNA(Tyr) (R02918, EC 6.1.1.1). Catalysed by tyrosyl-tRNA synthetase: AOC03_05385.
  L-Alanine => L-Alanyl-tRNA. ATP + L-Alanine + tRNA(Ala) <=> AMP + Diphosphate + L-Alanyl-tRNA (R03038, EC 6.1.1.7). Catalysed by alanyl-tRNA synthetase: AOC03_11010.
  L-Arginine => L-Arginyl-tRNA(Arg). ATP + L-Arginine + tRNA(Arg) <=> AMP + Diphosphate + L-Arginyl-tRNA(Arg) (R03646, EC 6.1.1.19). Catalysed by arginyl-tRNA synthetase: argS (AOC03_05230).
  L-Asparaginyl-tRNA(Asn) => L-Aspartyl-tRNA(Asn). L-Asparaginyl-tRNA(Asn) + L-Glutamate + Orthophosphate + ADP <=> L-Aspartyl-tRNA(Asn) + L-Glutamine + ATP + H2O (R04212, EC 6.3.5.6). Catalysed by aspartyl-tRNA(Asn)/glutamyl-tRNA(Gln) amidotransferase subunit A: AOC03_03870; aspartyl-tRNA(Asn)/glutamyl-tRNA(Gln) amidotransferase subunit B: gatB (AOC03_03875); aspartyl-tRNA(Asn)/glutamyl-tRNA(Gln) amidotransferase subunit C: AOC03_03865.
  L-Cysteine => L-Cysteinyl-tRNA(Cys). ATP + L-Cysteine + tRNA(Cys) <=> AMP + Diphosphate + L-Cysteinyl-tRNA(Cys) (R03650, EC 6.1.1.16). Catalysed by cysteinyl-tRNA synthetase: AOC03_11765.
  L-Glutamine => Glutaminyl-tRNA. ATP + L-Glutamine + tRNA(Gln) <=> AMP + Diphosphate + Glutaminyl-tRNA (R03652, EC 6.1.1.18). Catalysed by glutaminyl-tRNA synthetase: AOC03_02935.
  Glutaminyl-tRNA => L-Glutamyl-tRNA(Gln). Glutaminyl-tRNA + L-Glutamate + Orthophosphate + ADP <=> L-Glutamyl-tRNA(Gln) + L-Glutamine + ATP + H2O (R03905, EC 6.3.5.7). Catalysed by aspartyl-tRNA(Asn)/glutamyl-tRNA(Gln) amidotransferase subunit A: AOC03_03870; aspartyl-tRNA(Asn)/glutamyl-tRNA(Gln) amidotransferase subunit B: gatB; aspartyl-tRNA(Asn)/glutamyl-tRNA(Gln) amidotransferase subunit C: AOC03_03865.
  Glycine => Glycyl-tRNA(Gly). ATP + Glycine + tRNA(Gly) <=> AMP + Diphosphate + Glycyl-tRNA(Gly) (R03654, EC 6.1.1.14). Catalysed by glycyl-tRNA synthetase alpha chain: AOC03_04375; glycyl-tRNA synthetase beta chain: AOC03_04370.
  L-Histidine => L-Histidyl-tRNA(His). ATP + L-Histidine + tRNA(His) <=> AMP + Diphosphate + L-Histidyl-tRNA(His) (R03655, EC 6.1.1.21). Catalysed by histidyl-tRNA synthetase: AOC03_02285.
  L-Isoleucine => L-Isoleucyl-tRNA(Ile). ATP + L-Isoleucine + tRNA(Ile) <=> AMP + Diphosphate + L-Isoleucyl-tRNA(Ile) (R03656, EC 6.1.1.5). Catalysed by isoleucyl-tRNA synthetase: AOC03_08445.
  L-Leucine => L-Leucyl-tRNA. ATP + L-Leucine + tRNA(Leu) <=> AMP + Diphosphate + L-Leucyl-tRNA (R03657, EC 6.1.1.4). Catalysed by leucyl-tRNA synthetase: leuS (AOC03_03385).
  L-Lysine => L-Lysyl-tRNA. ATP + L-Lysine + tRNA(Lys) <=> AMP + Diphosphate + L-Lysyl-tRNA (R03658, EC 6.1.1.6). Catalysed by lysyl-tRNA synthetase, class II: AOC03_01820.
  L-Methionine => L-Methionyl-tRNA. ATP + L-Methionine + tRNA(Met) <=> AMP + Diphosphate + L-Methionyl-tRNA (R03659, EC 6.1.1.10). Catalysed by methionyl-tRNA synthetase: metG (AOC03_02700).
  L-Methionyl-tRNA + 10-Formyltetrahydrofolate <=> Tetrahydrofolate + N-Formylmethionyl-tRNA (R03940, EC 2.1.2.9). Catalysed by methionyl-tRNA formyltransferase: AOC03_06405.
  L-Phenylalanine => L-Phenylalanyl-tRNA(Phe). ATP + L-Phenylalanine + tRNA(Phe) <=> AMP + Diphosphate + L-Phenylalanyl-tRNA(Phe) (R03660, EC 6.1.1.20). Catalysed by phenylalanyl-tRNA synthetase alpha chain: AOC03_05525; phenylalanyl-tRNA synthetase beta chain: pheT (AOC03_05520).
  L-Proline => L-Prolyl-tRNA(Pro). ATP + L-Proline + tRNA(Pro) <=> AMP + Diphosphate + L-Prolyl-tRNA(Pro) (R03661, EC 6.1.1.15). Catalysed by prolyl-tRNA synthetase: AOC03_08845.
  L-Serine => L-Seryl-tRNA(Ser). ATP + L-Serine + tRNA(Ser) <=> AMP + Diphosphate + L-Seryl-tRNA(Ser) (R03662, EC 6.1.1.11). Catalysed by seryl-tRNA synthetase: AOC03_09760.
  L-Threonine => L-Threonyl-tRNA(Thr). ATP + L-Threonine + tRNA(Thr) <=> AMP + Diphosphate + L-Threonyl-tRNA(Thr) (R03663, EC 6.1.1.3). Catalysed by threonyl-tRNA synthetase: AOC03_06175.
  L-Tryptophan => L-Tryptophanyl-tRNA(Trp). ATP + L-Tryptophan + tRNA(Trp) <=> AMP + Diphosphate + L-Tryptophanyl-tRNA(Trp) (R03664, EC 6.1.1.2). Catalysed by tryptophanyl-tRNA synthetase: AOC03_03030.
  L-Valine => L-Valyl-tRNA(Val). ATP + L-Valine + tRNA(Val) <=> AMP + Diphosphate + L-Valyl-tRNA(Val) (R03665, EC 6.1.1.9). Catalysed by valyl-tRNA synthetase: AOC03_04775.
  L-Aspartate => L-Aspartyl-tRNA(Asp). tRNA(Asp) + L-Aspartate + ATP <=> L-Aspartyl-tRNA(Asp) + Diphosphate + AMP (R05577, EC 6.1.1.12). Catalysed by aspartyl-tRNA synthetase: AOC03_00690.
  L-Glutamate => L-Glutamyl-tRNA(Glu). tRNA(Glu) + L-Glutamate + ATP <=> L-Glutamyl-tRNA(Glu) + Diphosphate + AMP (R05578, EC 6.1.1.17). Catalysed by glutamyl-tRNA synthetase: AOC03_05865.
  L-Serine => L-Seryl-tRNA(Sec). ATP + L-Serine + tRNA(Sec) <=> AMP + Diphosphate + L-Seryl-tRNA(Sec) (R08218, EC 6.1.1.11). Catalysed by seryl-tRNA synthetase: AOC03_09760.

Other genes on the map
  AOC03_03470: tRNA-Ala [K14218]
  AOC03_05880: tRNA-Ala [K14218]
  AOC03_05340: tRNA-Ala [K14218]
  AOC03_06115: tRNA-Ala [K14218]
  AOC03_06140: tRNA-Ala [K14218]
  AOC03_06065: tRNA-Ala [K14218]
  AOC03_06090: tRNA-Ala [K14218]
  AOC03_07310: tRNA-Arg [K14219]
  AOC03_07720: tRNA-Arg [K14219]
  AOC03_08815: tRNA-Arg [K14219]
  AOC03_01060: tRNA-Arg [K14219]
  AOC03_10090: tRNA-Asn [K14220]
  AOC03_10075: tRNA-Asn [K14220]
  AOC03_02780: tRNA-Asp [K14221]
  AOC03_10515: tRNA-Asp [K14221]
  AOC03_02345: tRNA-Cys [K14222]
  AOC03_07345: tRNA-Gln [K14223]
  AOC03_07350: tRNA-Gln [K14223]
  AOC03_05885: tRNA-Glu [K14224]
  AOC03_09680: tRNA-Glu [K14224]
  AOC03_11520: tRNA-Gly [K14225]
  AOC03_04410: tRNA-Gly [K14225]
  AOC03_08565: tRNA-Gly [K14225]
  AOC03_07725: tRNA-His [K14226]
  AOC03_03475: tRNA-Ile [K14227]
  AOC03_06145: tRNA-Ile [K14227]
  AOC03_06120: tRNA-Ile [K14227]
  AOC03_06095: tRNA-Ile [K14227]
  AOC03_06070: tRNA-Ile [K14227]
  AOC03_05345: tRNA-Ile [K14227]
  AOC03_02350: tRNA-Leu [K14228]
  AOC03_02560: tRNA-Leu [K14228]
  AOC03_06770: tRNA-Leu [K14228]
  AOC03_10625: tRNA-Leu [K14228]
  AOC03_03410: tRNA-Lys [K14229]
  AOC03_03415: tRNA-Lys [K14229]
  AOC03_06775: tRNA-Met [K14230]
  AOC03_08265: tRNA-Met [K14230]
  AOC03_11720: tRNA-Met [K14230]
  AOC03_06295: tRNA-Phe [K14231]
  AOC03_03880: tRNA-Pro [K14232]
  AOC03_07715: tRNA-Pro [K14232]
  AOC03_05790: tRNA-Ser [K14233]
  AOC03_07305: tRNA-Ser [K14233]
  AOC03_09810: tRNA-Ser [K14233]
  AOC03_08555: tRNA-Thr [K14234]
  AOC03_08570: tRNA-Thr [K14234]
  AOC03_04985: tRNA-Trp [K14235]
  AOC03_08560: tRNA-Tyr [K14236]
  AOC03_09040: tRNA-Val [K14237]
  AOC03_02785: tRNA-Val [K14237]
  AOC03_10520: tRNA-Val [K14237]
